Glutathione metabolism in Chromobacterium alticapitis

Class: Sulfur metabolism. Proteins placed by automatic annotation (unreviewed entries).

Member: glutathione gamma-glutamate hydrolase (EC 3.4.19.13); gamma-glutamyltransferase (EC 2.3.2.2). Genes: ggt (C2I19_10685, A0A2S5DG52)
  glutathione + H2O = L-cysteinylglycine + L-glutamate [RHEA:28807]
  an N-terminal (5-L-glutamyl)-[peptide] + an alpha-amino acid = 5-L-glutamyl amino acid + an N-terminal L-alpha-aminoacyl-[peptide] [RHEA:23904]
  an S-substituted glutathione + H2O = an S-substituted L-cysteinylglycine + L-glutamate [RHEA:59468]
